One subsystem of 38626 (GEMsforTrophicLevels), a genome-scale metabolic model of Phascolarctos cinereus: 4120 reactions and 636 genes (part 12 of 20).

- alkyl-glycerone-3-phosphate [cytosol] <-> alkyl-glycerone-3-phosphate [peroxisome]. HMR_7596, no gene assigned.
- glyoxalate [cytosol] <-> glyoxalate [peroxisome]. HMR_7707, no gene assigned.
- NAD+ [peroxisome] -> NAD+ [cytosol]. HMR_7771, no gene assigned.
- NADH [cytosol] -> NADH [peroxisome]. HMR_7775, no gene assigned.
- NADP+ [peroxisome] -> NADP+ [cytosol]. HMR_7777, no gene assigned.
- NADPH [cytosol] -> NADPH [peroxisome]. HMR_7779, no gene assigned.
- ADP [cytosol] <-> ADP [peroxisome]. HMR_7782, no gene assigned.
- AMP [cytosol] <-> AMP [peroxisome]. HMR_7783, no gene assigned.
- ATP [cytosol] <-> ATP [peroxisome]. HMR_7785, no gene assigned.
- FADH2 [cytosol] <-> FADH2 [peroxisome]. HMR_7788, no gene assigned.
- FAD [cytosol] <-> FAD [peroxisome]. HMR_7790, no gene assigned.
- 1-piperideine-6-carboxylate [cytosol] <-> 1-piperideine-6-carboxylate [peroxisome]. HMR_8020, no gene assigned.
- acetaldehyde [cytosol] <-> acetaldehyde [peroxisome]. HMR_8359, no gene assigned.
- O2- [cytosol] <-> O2- [peroxisome]. HMR_8414, no gene assigned.
- ethanol [cytosol] <-> ethanol [peroxisome]. HMR_8756, no gene assigned.
- urate [peroxisome] -> urate [cytosol]. HMR_8860, no gene assigned.
- NH3 [cytosol] <-> NH3 [peroxisome]. HMR_8926, no gene assigned.
- D-arginine [cytosol] <-> D-arginine [peroxisome]. HMR_9181, no gene assigned.
- OAA [peroxisome] <-> OAA [cytosol]. Oxaloacetate transport, glycosomal, no gene assigned.
- H+ [cytosol] + OAA [cytosol] <-> H+ [extracellular] + OAA [extracellular]. Transport of Oxaloacetate, Proton Symport (EC 5.3.2.2), no gene assigned. PMID 10722937.
- NADPH [cytosol] -> NADPH [nucleus]. HMR_9017, no gene assigned.
- acetyl-CoA [cytosol] <-> acetyl-CoA [nucleus]. HMR_1090, no gene assigned.
- H+ [cytosol] <-> H+ [nucleus]. HMR 1095, no gene assigned.
- deamido-NAD [cytosol] <-> deamido-NAD [nucleus]. HMR_4274, no gene assigned.
- NH3 [cytosol] <-> NH3 [nucleus]. HMR_4277, no gene assigned.
- CMP-N-acetylneuraminate [cytosol] <-> CMP-N-acetylneuraminate [nucleus]. HMR_4535, encoded by SLC35A1.
- 4alpha-hydroxytetrahydrobiopterin [cytosol] <-> 4alpha-hydroxytetrahydrobiopterin [nucleus]. HMR_4538, no gene assigned.
- H2O [cytosol] <-> H2O [nucleus]. HMR_4893, no gene assigned.
- O2 [cytosol] <-> O2 [nucleus]. HMR_4904, no gene assigned.
- CoA [cytosol] <-> CoA [nucleus]. HMR_4916, no gene assigned. PMID 14598172.
- PPi [cytosol] <-> PPi [nucleus]. HMR_5422, no gene assigned.
- CTP [cytosol] <-> CTP [nucleus]. HMR_5423, no gene assigned.
- thioredoxin [cytosol] <-> thioredoxin [nucleus]. HMR 6617, no gene assigned.
- oxidized thioredoxin [cytosol] <-> oxidized thioredoxin [nucleus]. HMR 6619, no gene assigned.
- 5-pp-inspP5 [cytosol] <-> 5-pp-inspP5 [nucleus]. HMR_7653, no gene assigned.
- biocytin [cytosol] <-> biocytin [nucleus]. HMR_7664, no gene assigned.
- AMP [cytosol] <-> AMP [nucleus]. HMR_7712, no gene assigned.
- H2O2 [cytosol] <-> H2O2 [nucleus]. HMR_7763, no gene assigned.
- Pi [cytosol] <-> Pi [nucleus]. HMR_7764, no gene assigned.
- SAM [cytosol] <-> SAM [nucleus]. HMR_7765, no gene assigned.
- SAH [cytosol] <-> SAH [nucleus]. HMR_7767, no gene assigned.
- NAD+ [cytosol] <-> NAD+ [nucleus]. HMR_7773, no gene assigned.
- ATP [cytosol] <-> ATP [nucleus]. HMR_7786, no gene assigned.
- GTP [cytosol] <-> GTP [nucleus]. HMR_7792, no gene assigned.
- ITP [cytosol] <-> ITP [nucleus]. HMR_7795, no gene assigned.
- UTP [cytosol] <-> UTP [nucleus]. HMR_7796, encoded by ((ENSPCIG00000012927 or ENSPCIG00000031745) and NUP85 and NUP107 and NUP37 and NUP98 and NUP43 and NUP133) or NUP210 or NUP54 or NUP62 or NUP42 or LENG9 or NUP50 or ENSPCIG00000013912 or NUP35 or NUP88 or NUP155 or NUP58 or NUP93 or NUP210L or NUP205 or NUP153 or NUP188 or NUP214.
- dITP [cytosol] <-> dITP [nucleus]. HMR_7855, no gene assigned.
- dTTP [cytosol] <-> dTTP [nucleus]. HMR_7857, no gene assigned.
- dCTP [cytosol] <-> dCTP [nucleus]. HMR_7860, no gene assigned.
- dATP [cytosol] <-> dATP [nucleus]. HMR_7861, no gene assigned.
- dGTP [cytosol] <-> dGTP [nucleus]. HMR_7862, no gene assigned.
- dIDP [cytosol] <-> dIDP [nucleus]. HMR_7877, no gene assigned.
- [protein]-N6,N6,N6-trimethyl-L-lysine [nucleus] -> [protein]-N6,N6,N6-trimethyl-L-lysine [endoplasmic reticulum]. HMR_8028, no gene assigned.
- cGMP [cytosol] <-> cGMP [nucleus]. HMR_8082, no gene assigned.
- O2- [cytosol] <-> O2- [nucleus]. HMR_8412, no gene assigned.
- DNA [cytosol] <-> DNA [nucleus]. HMR_8639, encoded by (ENSPCIG00000012927 or ENSPCIG00000031745) and (SEC13 or ENSPCIG00000035769) and (LOC110192456 or LOC110192444) and AHCTF1 and NUP210 and NUP85 and NUP107 and AAAS and NUP54 and NUP62 and NUP42 and TPR and NUP37 and NUP50 and RAE1 and ENSPCIG00000013912 and NUP35 and NUP88 and NUP98 and SEH1L and NDC1 and NUP155 and NUP43 and NUP58 and NUP93 and NUP205 and NUP153 and GLE1 and NUP133 and NUP188 and NUP214.
- nicotinamide D-ribonucleotide [cytosol] <-> nicotinamide D-ribonucleotide [nucleus]. HMR_8789, no gene assigned.
- phosphatidylinositol-4,5-bisphosphate [cytosol] <-> phosphatidylinositol-4,5-bisphosphate [nucleus]. HMR_8837, no gene assigned.
- 1-phosphatidyl-1D-myo-inositol-4-phosphate [cytosol] <-> 1-phosphatidyl-1D-myo-inositol-4-phosphate [nucleus]. HMR_8838, no gene assigned.
- 1D-myo-inositol-1,3,4,5,6-pentakisphosphate [cytosol] <-> 1D-myo-inositol-1,3,4,5,6-pentakisphosphate [nucleus]. HMR_8839, no gene assigned.
- 1D-myo-inositol-1,3,4,6-tetrakisphosphate [cytosol] <-> 1D-myo-inositol-1,3,4,6-tetrakisphosphate [nucleus]. HMR_8840, no gene assigned.
- 1D-myo-inositol-1,4-bisphosphate [cytosol] <-> 1D-myo-inositol-1,4-bisphosphate [nucleus]. HMR_8841, no gene assigned.
- inositol-1-phosphate [cytosol] <-> inositol-1-phosphate [nucleus]. HMR_8842, no gene assigned.
- myo-inositol-hexakisphosphate [cytosol] <-> myo-inositol-hexakisphosphate [nucleus]. HMR_8843, no gene assigned.
- 1D-myo-inositol-bisdiphosphate-tetrakisphosphate [cytosol] <-> 1D-myo-inositol-bisdiphosphate-tetrakisphosphate [nucleus]. HMR_8844, no gene assigned.
- triphosphate [cytosol] <-> triphosphate [nucleus]. HMR_8845, no gene assigned.
- IDP [cytosol] <-> IDP [nucleus]. HMR_8909, no gene assigned.
- tetrahydrobiopterin [nucleus] <-> tetrahydrobiopterin [cytosol]. HMR_9673, no gene assigned.
- tetrahydrobiopterin [cytosol] <-> tetrahydrobiopterin [extracellular]. Transport of 5,6,7,8-Tetrahydrobiopterin, no gene assigned. PMID 24870542.
- 1,2-diacylglycerol-LD-TAG pool [nucleus] -> 1,2-diacylglycerol-LD-TAG pool [cytosol]. HMR 9674, no gene assigned.
- 1,2-diacylglycerol-LD-TAG pool [extracellular] <-> 1,2-diacylglycerol-LD-TAG pool [cytosol]. Diacylglycerol Transport (EC 2.7.1.107), no gene assigned.
- se-adenosylselenomethionine [cytosol] <-> se-adenosylselenomethionine [nucleus]. HMR_8638, no gene assigned.
- se-adenosyl-L-selenohomocysteine [cytosol] <-> se-adenosyl-L-selenohomocysteine [nucleus]. HMR_8642, no gene assigned.
- D-glucitol [cytosol] <-> D-glucitol [lysosome]. HMR_4314, encoded by COPG1 or COPE or COPB1 or ARCN1 or ENSPCIG00000018939 or COPG2 or COPB2 or COPA.
- NADPH [cytosol] -> NADPH [lysosome]. HMR_9016, no gene assigned.
- ADP [cytosol] -> ADP [lysosome]. HMR_9018, no gene assigned.
- D-galactosyl-N-acylsphingosine [cytosol] <-> D-galactosyl-N-acylsphingosine [lysosome]. HMR_0791, no gene assigned.
- SM pool [cytosol] <-> SM pool [lysosome]. HMR_0796, no gene assigned.
- SM pool [lysosome] -> SM pool [endoplasmic reticulum]. HMR 5249, no gene assigned.
- SM pool [cytosol] <-> SM pool [endoplasmic reticulum]. HMR 0771, no gene assigned.
- sphingosine [cytosol] <-> sphingosine [lysosome]. HMR_0798, no gene assigned.
- globotriaosylceramide [cytosol] <-> globotriaosylceramide [lysosome]. HMR_0802, no gene assigned.
- GM1 [cytosol] <-> GM1 [lysosome]. HMR 0831, no gene assigned.
- psychosine [cytosol] <-> psychosine [lysosome]. HMR 0913, no gene assigned.
- PAPS [cytosol] <-> PAPS [lysosome]. HMR_0929, no gene assigned.
- estrone [cytosol] <-> estrone [lysosome]. HMR_2040, no gene assigned.
- 4-hydroxy-17beta-estradiol [cytosol] <-> 4-hydroxy-17beta-estradiol [lysosome]. HMR 2087, no gene assigned.
- 17beta-estradiol-3,4-semiquinone [cytosol] <-> 17beta-estradiol-3,4-semiquinone [lysosome]. HMR 2090, no gene assigned.
- 17beta-estradiol-2,3-semiquinone [cytosol] <-> 17beta-estradiol-2,3-semiquinone [lysosome]. HMR_2101, no gene assigned.
- chitobiose [extracellular] -> chitobiose [lysosome]. HMR_3987, no gene assigned. PMID 17267599.
- H2O [cytosol] -> H2O [lysosome]. HMR_4887, no gene assigned. PMID 3888072, 4684694.
- O2 [cytosol] <-> O2 [lysosome]. HMR_4903, no gene assigned.
- ADP [lysosome] + ATP [cytosol] -> ADP [cytosol] + ATP [lysosome]. HMR_4907, encoded by NME4 or LOC110198427 or ENSPCIG00000005019 or AK9 or NME6 or NME5 or NME3 or NME7. PMID 1459, 18406340, 8132483, 14598172.
- N-acetylglucosamine [lysosome] -> N-acetylglucosamine [cytosol]. HMR_4962, no gene assigned. PMID 3988731, 6706970, 7050120.
- N-acetylglucosamine [cytosol] <-> N-acetylglucosamine [endoplasmic reticulum]. HMR_4960, no gene assigned. PMID 3988731, 6706970, 7050120.
- N-acetylglucosamine [lysosome] <-> N-acetylglucosamine [endoplasmic reticulum]. HMR_4961, no gene assigned. PMID 3988731, 6706970, 7050120.
- Pi [lysosome] -> Pi [cytosol]. HMR_5047, encoded by SLC25A19. PMID 8691743.
- arginine [lysosome] -> arginine [cytosol]. HMR_5048, encoded by LOC110192849 or LOC110192862 or LOC110192900. PMID 17466261, 7718542, 10049700, 10072483, 10391915, 10574970, 11004451, 11311135, 11389679, 11557028, 11564694, 11742812, 11827462, 12117417, 12824232, 14574404, 14770310, 7690540, 9751058, 9759917, 12883891, 16288981, 1904693, 4424190, 6432599, 9868191, 15465786, 16082501.
- asparagine [lysosome] -> asparagine [cytosol]. HMR_5049, encoded by LOC110192849 or LOC110192862 or LOC110192900. PMID 11452978.
- aspartate [lysosome] -> aspartate [cytosol]. HMR_5050, encoded by LOC110192849 or LOC110192862 or LOC110192900.
- cysteine [lysosome] -> cysteine [cytosol]. HMR_5051, encoded by LOC110192849 or LOC110192862 or LOC110192900. PMID 911815.
- glutamine [lysosome] -> glutamine [cytosol]. HMR_5052, encoded by LOC110192849 or LOC110192862 or LOC110192900. PMID 11311135, 11742806, 15280038, 16785209, 9829974.
- glycine [lysosome] -> glycine [cytosol]. HMR_5053, encoded by LOC110192849 or LOC110192862 or LOC110192900. PMID 16171773, 911815.
- histidine [lysosome] -> histidine [cytosol]. HMR_5054, encoded by LOC110192849 or LOC110192862 or LOC110192900. PMID 14770310, 11004451, 15465786, 16082501, 17466261, 7718542, 10049700, 10072483, 10391915, 10574970, 11311135, 11389679, 11557028, 11564694, 11742812, 11827462, 12117417, 12824232, 14574404, 7690540, 9751058, 9759917, 12883891, 16288981, 1904693, 4424190, 6432599, 9868191.
- leucine [lysosome] -> leucine [cytosol]. HMR_5055, encoded by LOC110192849 or LOC110192862 or LOC110192900. PMID 911815, 12930836, 16288981.
- lysine [lysosome] -> lysine [cytosol]. HMR_5056, encoded by LOC110192849 or LOC110192862 or LOC110192900. PMID 17466261, 7718542, 10049700, 10072483, 10391915, 10574970, 11004451, 11311135, 11389679, 11557028, 11564694, 11742812, 11827462, 12117417, 12824232, 14574404, 14770310, 7690540, 9751058, 9759917, 12883891, 16288981, 1904693, 4424190, 6432599, 9868191, 15465786, 16082501.
- methionine [lysosome] -> methionine [cytosol]. HMR_5057, encoded by LOC110192849 or LOC110192862 or LOC110192900. PMID 12930836, 16288981, 911815, 10049700, 10574970, 11389679, 11557028, 11564694, 12824232, 14574404.
- phenylalanine [lysosome] -> phenylalanine [cytosol]. HMR_5058, encoded by LOC110192849 or LOC110192862 or LOC110192900. PMID 10049700, 10574970, 11389679, 11557028, 11564694, 12824232, 14574404.
- proline [lysosome] -> proline [cytosol]. HMR_5059, encoded by LOC110192849 or LOC110192862 or LOC110192900. PMID 11004451, 911815.
- serine [lysosome] -> serine [cytosol]. HMR_5060, encoded by LOC110192849 or LOC110192862 or LOC110192900. PMID 11004451, 911815.
- tryptophan [lysosome] -> tryptophan [cytosol]. HMR_5061, encoded by LOC110192849 or LOC110192862 or LOC110192900.
- tyrosine [lysosome] -> tyrosine [cytosol]. HMR_5062, encoded by OCA2 or LOC110192849 or LOC110192862 or LOC110192900. PMID 12930836, 16288981, 911815, 10049700, 10574970, 11389679, 11557028, 11564694, 12824232, 14574404.
- valine [lysosome] -> valine [cytosol]. HMR_5063, encoded by LOC110192849 or LOC110192862 or LOC110192900.
- alanine [lysosome] -> alanine [cytosol]. HMR_5064, encoded by LOC110192849 or LOC110192862 or LOC110192900. PMID 4684694, 911815.
- isoleucine [lysosome] -> isoleucine [cytosol]. HMR_5065, encoded by LOC110192849 or LOC110192862 or LOC110192900. PMID 11004451, 11078698, 11311135, 11742806, 16785209, 911815.
- threonine [lysosome] -> threonine [cytosol]. HMR_5066, encoded by LOC110192849 or LOC110192862 or LOC110192900. PMID 911815.
- glutamate [lysosome] -> glutamate [cytosol]. HMR_5067, encoded by LOC110192849 or LOC110192862 or LOC110192900.
- GM2A [cytosol] -> GM2A [lysosome]. HMR_5226, no gene assigned.
- apocytochrome-C [cytosol] -> apocytochrome-C [lysosome]. HMR_5228, no gene assigned.
- LPL [cytosol] -> LPL [lysosome]. HMR_5230, no gene assigned.
- [protein]-L-serine [cytosol] <-> [protein]-L-serine [lysosome]. HMR 7199, no gene assigned.
- [protein]-L-serine [lysosome] <-> [protein]-L-serine [endoplasmic reticulum]. HMR 7198, no gene assigned.
- [protein]-L-serine [Golgi apparatus] <-> [protein]-L-serine [lysosome]. HMR 7432, no gene assigned.
- D-xylose [lysosome] -> D-xylose [cytosol]. HMR_7252, no gene assigned.
- [protein]-L-asparagine [cytosol] <-> [protein]-L-asparagine [lysosome]. HMR_7283, no gene assigned.
- [protein]-L-asparagine [lysosome] <-> [protein]-L-asparagine [endoplasmic reticulum]. HMR_7284, no gene assigned.
- mannose [lysosome] -> mannose [cytosol]. HMR_7430, no gene assigned.
- mannose [cytosol] <-> mannose [extracellular]. HMR_4973, encoded by SLC2A2 or SLC2A1. PMID 12750891.
- mannose [extracellular] + Na+ [extracellular] -> mannose [cytosol] + Na+ [cytosol]. HMR_4975, encoded by SLC5A9.
- UDP-N-acetyl-D-galactosamine [cytosol] <-> UDP-N-acetyl-D-galactosamine [lysosome]. HMR_7470, no gene assigned.
- adenine [cytosol] <-> adenine [lysosome]. HMR_7710, encoded by SLC29A3.
- AMP [cytosol] <-> AMP [lysosome]. HMR 7711, no gene assigned.
- CMP [cytosol] <-> CMP [lysosome]. HMR 7720, no gene assigned.
- dTMP [cytosol] <-> dTMP [lysosome]. HMR 7724, no gene assigned.
- CoA [cytosol] <-> CoA [lysosome]. HMR_7730, no gene assigned.
- dephospho-CoA [cytosol] <-> dephospho-CoA [lysosome]. HMR_7732, no gene assigned.
- H2O2 [cytosol] <-> H2O2 [lysosome]. HMR_7762, no gene assigned.
- ATP [cytosol] + 3 H+ [cytosol] + H2O [cytosol] -> ADP [cytosol] + 4 H+ [lysosome] + Pi [cytosol]. HMR_7799, encoded by ATP6V0D2 or ENSPCIG00000009163 or ATP6V0A2 or ENSPCIG00000011742 or ATP6V1H or ATP6V0B or ATP6V0A1 or ATP6V0A4 or TCIRG1 or ENSPCIG00000026132 or ATP6AP1 or ENSPCIG00000028547 or ATP6V0D1.
- de-Fuc form of PA6 [extracellular] -> de-Fuc form of PA6 [lysosome]. HMR_7907, no gene assigned.
- 10-formyl-THF [cytosol] <-> 10-formyl-THF [lysosome]. HMR_7927, no gene assigned.
- pentaglutamyl-folate(DHF) [cytosol] -> pentaglutamyl-folate(DHF) [lysosome]. HMR_8118, no gene assigned.
- dihydrofolate [cytosol] <-> dihydrofolate [lysosome]. HMR_8131, no gene assigned.
- beta-GalNAc-globoside [cytosol] <-> beta-GalNAc-globoside [lysosome]. HMR_8196, no gene assigned.
- alpha-GalNAc-globoside [cytosol] <-> alpha-GalNAc-globoside [lysosome]. HMR_8200, no gene assigned.
- globoside [cytosol] <-> globoside [lysosome]. HMR_8203, no gene assigned.
- sulfatide galactocerebroside [cytosol] <-> sulfatide galactocerebroside [lysosome]. HMR_8208, no gene assigned.
- digalactosylceramide [cytosol] <-> digalactosylceramide [lysosome]. HMR_8216, no gene assigned.
- N-acetylgalactosamine [lysosome] -> N-acetylgalactosamine [cytosol]. HMR_8370, no gene assigned.
- N-acetylgalactosamine [cytosol] <-> N-acetylgalactosamine [Golgi apparatus]. HMR_8193, no gene assigned.
- N-acetylgalactosamine [cytosol] -> N-acetylgalactosamine [extracellular]. N-Acetylgalactosamine Export, no gene assigned. PMID 25901891.
- dAMP [cytosol] <-> dAMP [lysosome]. HMR_8491, no gene assigned.
- maltose [cytosol] <-> maltose [lysosome]. HMR 8588, no gene assigned.
- maltotriose [cytosol] <-> maltotriose [lysosome]. HMR 8590, no gene assigned.
- methanol [cytosol] <-> methanol [lysosome]. HMR_8753, no gene assigned.
- galactose [lysosome] -> galactose [cytosol]. HMR_8765, no gene assigned.
- galactose [cytosol] <-> galactose [extracellular]. HMR_4858, encoded by SLC2A2 or SLC2A1 or SLC2A8 or SLC2A10. PMID 11780753, 11882499, 12750891, 16669350, 1701966, 3399500.
- galactose [extracellular] + Na+ [extracellular] -> galactose [cytosol] + Na+ [cytosol]. HMR_8876, encoded by SLC5A9.
- galactose [extracellular] + 2 H+ [extracellular] <-> galactose [cytosol] + 2 H+ [cytosol]. D-Galactose Transport via Proton Symport (EC 2.4.1.92), encoded by ENSPCIG00000032165 or SLC5A1. PMID 11024018, 11034615, 12748858, 2490366, 8063771.
- galactose [extracellular] + 2 Na+ [extracellular] -> galactose [cytosol] + 2 Na+ [cytosol]. HMR_8877, encoded by ENSPCIG00000032165 or SLC5A1.
- ATP [cytosol] + galactose [extracellular] + H2O [cytosol] + 2 Na+ [extracellular] -> ADP [cytosol] + galactose [cytosol] + H+ [cytosol] + 2 Na+ [cytosol] + Pi [cytosol]. Transport of D-Galactose from Extracellular Space to Cytosol of Mucosal Cells in Small Intestine, encoded by ENSPCIG00000032165 or SLC5A1. PMID 20522896, 14642859.
- UDP [cytosol] <-> UDP [lysosome]. HMR_8858, no gene assigned.
- 6-deoxy-L-galactose [lysosome] -> 6-deoxy-L-galactose [cytosol]. HMR_8875, no gene assigned.
- glucose [lysosome] -> glucose [cytosol]. HMR_8885, no gene assigned.
- glucose [cytosol] <-> glucose [extracellular]. HMR_5029, encoded by SLC2A2 or SLC2A1 or SLC2A7 or SLC2A8 or SLC2A12 or SLC2A10 or SLC2A6 or LOC110199589 or ENSPCIG00000028167 or SLC2A4 or SLC5A2. PMID 11780753, 11780754, 11882499, 16314530, 16669350, 9770484.
- glucose [extracellular] + Na+ [extracellular] -> glucose [cytosol] + Na+ [cytosol]. HMR_5450, encoded by SLC5A12 or SLC5A9 or SLC5A2 or SLC5A10 or SLC5A11. PMID 12748858.
- glucose [cytosol] <-> glucose [Golgi apparatus]. HMR_7675, encoded by SLC2A1.
- glucose [cytosol] <-> glucose [endoplasmic reticulum]. HMR_5027, encoded by SLC2A1. PMID 11780753, 11780754, 11882499, 16314530, 16669350, 9770484.
- glucose [endoplasmic reticulum] -> glucose [extracellular]. Glucose Transport via Membrane Vesicle (EC 3.2.1.31), no gene assigned. PMID 11882499.
- glucose [extracellular] + 2 Na+ [extracellular] -> glucose [cytosol] + 2 Na+ [cytosol]. HMR_8884, encoded by ENSPCIG00000032165 or SLC5A1.
- glucose [extracellular] + 2 H+ [extracellular] <-> glucose [cytosol] + 2 H+ [cytosol]. Transport of D-Glucose  via Proton Symport (EC 3.2.1.50), encoded by ENSPCIG00000032165 or SLC5A1. PMID 11024018, 11034615, 12748858, 2490366, 8063771.
- ATP [cytosol] + glucose [extracellular] + H2O [cytosol] + 2 Na+ [extracellular] -> ADP [cytosol] + glucose [cytosol] + H+ [cytosol] + 2 Na+ [cytosol] + Pi [cytosol]. Transport of D-Glucose from Extracellular Space to Cytosol of Mucosal Cells in Small Intestine, encoded by ENSPCIG00000032165 or SLC5A1. PMID 20522896, 14642859.
- H+ [cytosol] + L-iduronic acid [cytosol] <-> H+ [lysosome] + L-iduronic acid [lysosome]. HMR_8908, encoded by SLC17A5.
- fatty acid pool [lysosome] -> fatty acid pool [cytosol]. HMR_9672, no gene assigned.
- fatty acid pool [cytosol] -> fatty acid pool [extracellular]. HMR_8720, no gene assigned.
- fatty acid pool [cytosol] <-> fatty acid pool [peroxisome]. fatty acid pool transport (Cytosol to Peroxisome), no gene assigned.
- CDP-diacylglycerol-LD-PI pool [lysosome] -> CDP-diacylglycerol-LD-PI pool [endoplasmic reticulum]. HMR_0612, no gene assigned.
- TAG-LD pool [lysosome] -> TAG-LD pool [endoplasmic reticulum]. HMR_5248, no gene assigned. PMID 10856719.
- TAG-LD pool [cytosol] <-> TAG-LD pool [endoplasmic reticulum]. HMR_0664, encoded by DAGLA or DAGLB. PMID 10856719.
- PI pool [lysosome] -> PI pool [endoplasmic reticulum]. HMR_5250, no gene assigned.
- PI pool [cytosol] <-> PI pool [endoplasmic reticulum]. HMR 0467, no gene assigned.
- PC-LD pool [lysosome] -> PC-LD pool [endoplasmic reticulum]. HMR_5251, no gene assigned.
- PC-LD pool [cytosol] <-> PC-LD pool [endoplasmic reticulum]. HMR_0461, encoded by PCTP.
- PE-LD pool [lysosome] -> PE-LD pool [endoplasmic reticulum]. HMR_5252, no gene assigned.
- PE-LD pool [cytosol] <-> PE-LD pool [endoplasmic reticulum]. HMR_0464, no gene assigned.
- 2 PE-LD pool [cytosol] <-> 2 PE-LD pool [endoplasmic reticulum]. Transport of Lysophosphatidylethanolamine, encoded by ENSPCIG00000031512 or ENSPCIG00000031630 or ENSPCIG00000031748 or ENSPCIG00000032461 or LOC110204034 or LOC110204625 or LOC110204630 or ENSPCIG00000033535 or LOC110204688 or ENSPCIG00000033815 or ENSPCIG00000034414 or LOC110204441 or ENSPCIG00000035248 or LOC110204734 or LOC110204036 or ENSPCIG00000036996 or ENSPCIG00000037459. PMID 9555061, 9054409, 9082452.
- PS-LD pool [lysosome] -> PS-LD pool [endoplasmic reticulum]. HMR_5253, no gene assigned.
- PS-LD pool [cytosol] <-> PS-LD pool [endoplasmic reticulum]. HMR_0466, no gene assigned.
- 2-lysolecithin pool [lysosome] -> 2-lysolecithin pool [endoplasmic reticulum]. HMR_5255, no gene assigned.
- 2-lysolecithin pool [cytosol] <-> 2-lysolecithin pool [endoplasmic reticulum]. HMR_0462, no gene assigned.
- (10Z)-heptadecenoic acid [lysosome] -> (10Z)-heptadecenoic acid [cytosol]. HMR_9738, no gene assigned.
- (11Z,14Z)-eicosadienoic acid [lysosome] -> (11Z,14Z)-eicosadienoic acid [cytosol]. HMR_9739, no gene assigned.
- (11Z,14Z,17Z)-eicosatrienoic acid [lysosome] -> (11Z,14Z,17Z)-eicosatrienoic acid [cytosol]. HMR_9740, no gene assigned.
- (13Z)-eicosenoic acid [lysosome] -> (13Z)-eicosenoic acid [cytosol]. HMR_9741, no gene assigned.
- (13Z)-octadecenoic acid [lysosome] -> (13Z)-octadecenoic acid [cytosol]. HMR_9742, no gene assigned.
- (13Z,16Z)-docosadienoic acid [lysosome] -> (13Z,16Z)-docosadienoic acid [cytosol]. HMR_9743, no gene assigned.
- (4Z,7Z,10Z,13Z,16Z)-DPA [lysosome] -> (4Z,7Z,10Z,13Z,16Z)-DPA [cytosol]. HMR_9744, no gene assigned.
- (6Z,9Z)-octadecadienoic acid [lysosome] -> (6Z,9Z)-octadecadienoic acid [cytosol]. HMR_9745, no gene assigned.
- (6Z,9Z,12Z,15Z,18Z)-TPA [lysosome] -> (6Z,9Z,12Z,15Z,18Z)-TPA [cytosol]. HMR_9746, no gene assigned.
- (6Z,9Z,12Z,15Z,18Z,21Z)-THA [lysosome] -> (6Z,9Z,12Z,15Z,18Z,21Z)-THA [cytosol]. HMR_9747, no gene assigned.
- (7Z)-octadecenoic acid [lysosome] -> (7Z)-octadecenoic acid [cytosol]. HMR_9748, no gene assigned.
- (7Z)-tetradecenoic acid [lysosome] -> (7Z)-tetradecenoic acid [cytosol]. HMR_9749, no gene assigned.
- (9E)-tetradecenoic acid [lysosome] -> (9E)-tetradecenoic acid [cytosol]. HMR_9750, no gene assigned.
- (9Z,12Z,15Z,18Z)-TTA [lysosome] -> (9Z,12Z,15Z,18Z)-TTA [cytosol]. HMR_9751, no gene assigned.
- (9Z,12Z,15Z,18Z,21Z)-TPA [lysosome] -> (9Z,12Z,15Z,18Z,21Z)-TPA [cytosol]. HMR_9752, no gene assigned.
- 10,13,16,19-docosatetraenoic acid [lysosome] -> 10,13,16,19-docosatetraenoic acid [cytosol]. HMR_9753, no gene assigned.
- 10,13,16-docosatriynoic acid [lysosome] -> 10,13,16-docosatriynoic acid [cytosol]. HMR_9754, no gene assigned.
- 12,15,18,21-tetracosatetraenoic acid [lysosome] -> 12,15,18,21-tetracosatetraenoic acid [cytosol]. HMR_9755, no gene assigned.
- 13,16,19-docosatrienoic acid [lysosome] -> 13,16,19-docosatrienoic acid [cytosol]. HMR_9756, no gene assigned.
- 7-palmitoleic acid [lysosome] -> 7-palmitoleic acid [cytosol]. HMR_9757, no gene assigned.
- 8,11-eicosadienoic acid [lysosome] -> 8,11-eicosadienoic acid [cytosol]. HMR_9758, no gene assigned.
- 9-eicosenoic acid [lysosome] -> 9-eicosenoic acid [cytosol]. HMR_9759, no gene assigned.
- 9-heptadecylenic acid [lysosome] -> 9-heptadecylenic acid [cytosol]. HMR_9760, no gene assigned.
- adrenic acid [lysosome] -> adrenic acid [cytosol]. HMR_9761, no gene assigned.
- arachidonate [lysosome] -> arachidonate [cytosol]. HMR_9762, no gene assigned.
- behenic acid [lysosome] -> behenic acid [cytosol]. HMR_9763, no gene assigned.
- cerotic acid [lysosome] -> cerotic acid [cytosol]. HMR_9764, no gene assigned.
- cis-cetoleic acid [lysosome] -> cis-cetoleic acid [cytosol]. HMR_9765, no gene assigned.
- cis-erucic acid [lysosome] -> cis-erucic acid [cytosol]. HMR_9766, no gene assigned.
- cis-gondoic acid [lysosome] -> cis-gondoic acid [cytosol]. HMR_9767, no gene assigned.
- cis-vaccenic acid [lysosome] -> cis-vaccenic acid [cytosol]. HMR_9768, no gene assigned.
- DHA [lysosome] -> DHA [cytosol]. HMR_9769, no gene assigned.
- dihomo-gamma-linolenate [lysosome] -> dihomo-gamma-linolenate [cytosol]. HMR_9770, no gene assigned.
- DPA [lysosome] -> DPA [cytosol]. HMR_9771, no gene assigned.
- eicosanoate [lysosome] -> eicosanoate [cytosol]. HMR_9772, no gene assigned.
- elaidate [lysosome] -> elaidate [cytosol]. HMR_9773, no gene assigned.
- EPA [lysosome] -> EPA [cytosol]. HMR_9774, no gene assigned.
- gamma-linolenate [lysosome] -> gamma-linolenate [cytosol]. HMR_9775, no gene assigned.
- henicosanoic acid [lysosome] -> henicosanoic acid [cytosol]. HMR_9776, no gene assigned.
- lauric acid [lysosome] -> lauric acid [cytosol]. HMR_9777, no gene assigned.
- lignocerate [lysosome] -> lignocerate [cytosol]. HMR_9778, no gene assigned.
- linoleate [lysosome] -> linoleate [cytosol]. HMR_9779, no gene assigned.
- linolenate [lysosome] -> linolenate [cytosol]. HMR_9780, no gene assigned.
- margaric acid [lysosome] -> margaric acid [cytosol]. HMR_9781, no gene assigned.
- mead acid [lysosome] -> mead acid [cytosol]. HMR_9782, no gene assigned.
- myristic acid [lysosome] -> myristic acid [cytosol]. HMR_9783, no gene assigned.
- nervonic acid [lysosome] -> nervonic acid [cytosol]. HMR_9784, no gene assigned.
- ATP [cytosol] + H2O [cytosol] + nervonic acid [cytosol] -> ADP [cytosol] + H+ [cytosol] + nervonic acid [extracellular] + Pi [cytosol]. HMR_0339, encoded by ENSPCIG00000030349 or ENSPCIG00000037339.
- nervonic acid [extracellular] -> nervonic acid [cytosol]. HMR_0336, encoded by CD36 or ENSPCIG00000004966 or ENSPCIG00000015038 or FABP6 or SLC27A1 or LOC110213410 or FABP2 or ENSPCIG00000024134 or LOC110214687 or LOC110214688 or ENSPCIG00000024283 or LOC110223227 or SLC27A4 or ENSPCIG00000029317 or SLC27A3 or ENSPCIG00000029468 or ENSPCIG00000031512 or ENSPCIG00000031630 or ENSPCIG00000031748 or ENSPCIG00000032461 or LOC110204034 or LOC110204625 or LOC110204630 or ENSPCIG00000033535 or LOC110204688 or FABP7 or ENSPCIG00000033815 or FABP3 or ENSPCIG00000034414 or LOC110204441 or ENSPCIG00000035248 or LOC110204734 or LOC110204036 or ENSPCIG00000036996 or ENSPCIG00000037459.
- Na+ [extracellular] + nervonic acid [extracellular] -> Na+ [cytosol] + nervonic acid [cytosol]. HMR_8947 (EC 6.2.1.-), encoded by SLC27A1 or SLC27A4 or SLC27A3.
- ATP [cytosol] + H2O [cytosol] + nervonic acid [extracellular] -> ADP [cytosol] + H+ [cytosol] + nervonic acid [cytosol] + Pi [cytosol]. Transport of 15-Tetracosenoate, Diffusion, encoded by SLC27A2 or SLC27A5 or SLC27A1 or SLC27A4 or SLC27A3. PMID 16868315, 17901542, 17495600.
- nonadecylic acid [lysosome] -> nonadecylic acid [cytosol]. HMR_9785, no gene assigned.
- ATP [cytosol] + H2O [cytosol] + nonadecylic acid [cytosol] -> ADP [cytosol] + H+ [cytosol] + nonadecylic acid [extracellular] + Pi [cytosol]. HMR 0281, encoded by ENSPCIG00000030349 or ENSPCIG00000037339.
- nonadecylic acid [extracellular] -> nonadecylic acid [cytosol]. HMR 0278, encoded by CD36 or ENSPCIG00000004966 or ENSPCIG00000015038 or FABP6 or SLC27A1 or LOC110213410 or FABP2 or ENSPCIG00000024134 or LOC110214687 or LOC110214688 or ENSPCIG00000024283 or LOC110223227 or SLC27A4 or ENSPCIG00000029317 or SLC27A3 or ENSPCIG00000029468 or ENSPCIG00000031512 or ENSPCIG00000031630 or ENSPCIG00000031748 or ENSPCIG00000032461 or LOC110204034 or LOC110204625 or LOC110204630 or ENSPCIG00000033535 or LOC110204688 or FABP7 or ENSPCIG00000033815 or FABP3 or ENSPCIG00000034414 or LOC110204441 or ENSPCIG00000035248 or LOC110204734 or LOC110204036 or ENSPCIG00000036996 or ENSPCIG00000037459.
- oleate [lysosome] -> oleate [cytosol]. HMR_9786, no gene assigned.
- ATP [cytosol] + H2O [cytosol] + oleate [cytosol] -> ADP [cytosol] + H+ [cytosol] + oleate [extracellular] + Pi [cytosol]. HMR_0265, encoded by ENSPCIG00000030349 or ENSPCIG00000037339. PMID 16858612.
- oleate [extracellular] -> oleate [cytosol]. HMR_0262, encoded by CD36 or ENSPCIG00000004966 or ENSPCIG00000015038 or FABP6 or SLC27A1 or LOC110213410 or FABP2 or ENSPCIG00000024134 or LOC110214687 or LOC110214688 or ENSPCIG00000024283 or LOC110223227 or SLC27A4 or ENSPCIG00000029317 or SLC27A3 or ENSPCIG00000029468 or ENSPCIG00000031512 or ENSPCIG00000031630 or ENSPCIG00000031748 or ENSPCIG00000032461 or LOC110204034 or LOC110204625 or LOC110204630 or ENSPCIG00000033535 or LOC110204688 or FABP7 or ENSPCIG00000033815 or FABP3 or ENSPCIG00000034414 or LOC110204441 or ENSPCIG00000035248 or LOC110204734 or LOC110204036 or ENSPCIG00000036996 or ENSPCIG00000037459. PMID 12883891, 12856180, 11023036, 1554704, 18021224, 4553030, 793184, 8725559, 8781017, 12739169.
- Na+ [extracellular] + oleate [extracellular] -> Na+ [cytosol] + oleate [cytosol]. HMR_8940 (EC 6.2.1.-), encoded by SLC27A1 or SLC27A4 or SLC27A3.
- ATP [cytosol] + CoA [cytosol] + oleate [extracellular] -> AMP [cytosol] + oleoyl-CoA [cytosol] + PPi [cytosol]. Uptake of Octadecenoate, encoded by SLC27A4. PMID 10518211, 20086080, 12856180.
- oleoyl-CoA [cytosol] <-> oleoyl-CoA [peroxisome]. Fatty Acid Intracellular Transport, no gene assigned.
- oleoyl-CoA [cytosol] <-> oleoyl-CoA [mitochondria]. Postulated Transport Reaction (EC 2.3.1.86), no gene assigned.
- omega-3-arachidonic acid [lysosome] -> omega-3-arachidonic acid [cytosol]. HMR_9787, no gene assigned.
- ATP [cytosol] + H2O [cytosol] + omega-3-arachidonic acid [cytosol] -> ADP [cytosol] + H+ [cytosol] + omega-3-arachidonic acid [extracellular] + Pi [cytosol]. HMR 0359, encoded by ENSPCIG00000030349 or ENSPCIG00000037339.
- omega-3-arachidonic acid [extracellular] -> omega-3-arachidonic acid [cytosol]. HMR_0356, encoded by CD36 or ENSPCIG00000004966 or ENSPCIG00000015038 or FABP6 or SLC27A1 or LOC110213410 or FABP2 or ENSPCIG00000024134 or LOC110214687 or LOC110214688 or ENSPCIG00000024283 or LOC110223227 or SLC27A4 or ENSPCIG00000029317 or SLC27A3 or ENSPCIG00000029468 or ENSPCIG00000031512 or ENSPCIG00000031630 or ENSPCIG00000031748 or ENSPCIG00000032461 or LOC110204034 or LOC110204625 or LOC110204630 or ENSPCIG00000033535 or LOC110204688 or FABP7 or ENSPCIG00000033815 or FABP3 or ENSPCIG00000034414 or LOC110204441 or ENSPCIG00000035248 or LOC110204734 or LOC110204036 or ENSPCIG00000036996 or ENSPCIG00000037459.
- palmitate [lysosome] -> palmitate [cytosol]. HMR_9788, no gene assigned.
- palmitolate [lysosome] -> palmitolate [cytosol]. HMR_9789, no gene assigned.
- pentadecylic acid [lysosome] -> pentadecylic acid [cytosol]. HMR_9790, no gene assigned.
- ATP [cytosol] + H2O [cytosol] + pentadecylic acid [cytosol] -> ADP [cytosol] + H+ [cytosol] + pentadecylic acid [extracellular] + Pi [cytosol]. HMR 0215, encoded by ENSPCIG00000030349 or ENSPCIG00000037339.
- pentadecylic acid [extracellular] -> pentadecylic acid [cytosol]. HMR_0212, encoded by CD36 or ENSPCIG00000004966 or ENSPCIG00000015038 or FABP6 or SLC27A1 or LOC110213410 or FABP2 or ENSPCIG00000024134 or LOC110214687 or LOC110214688 or ENSPCIG00000024283 or LOC110223227 or SLC27A4 or ENSPCIG00000029317 or SLC27A3 or ENSPCIG00000029468 or ENSPCIG00000031512 or ENSPCIG00000031630 or ENSPCIG00000031748 or ENSPCIG00000032461 or LOC110204034 or LOC110204625 or LOC110204630 or ENSPCIG00000033535 or LOC110204688 or FABP7 or ENSPCIG00000033815 or FABP3 or ENSPCIG00000034414 or LOC110204441 or ENSPCIG00000035248 or LOC110204734 or LOC110204036 or ENSPCIG00000036996 or ENSPCIG00000037459.
- physeteric acid [lysosome] -> physeteric acid [cytosol]. HMR_9791, no gene assigned.
- ATP [cytosol] + H2O [cytosol] + physeteric acid [cytosol] -> ADP [cytosol] + H+ [cytosol] + physeteric acid [extracellular] + Pi [cytosol]. HMR 0211, encoded by ENSPCIG00000030349 or ENSPCIG00000037339.
- physeteric acid [extracellular] -> physeteric acid [cytosol]. HMR 0208, encoded by CD36 or ENSPCIG00000004966 or ENSPCIG00000015038 or FABP6 or SLC27A1 or LOC110213410 or FABP2 or ENSPCIG00000024134 or LOC110214687 or LOC110214688 or ENSPCIG00000024283 or LOC110223227 or SLC27A4 or ENSPCIG00000029317 or SLC27A3 or ENSPCIG00000029468 or ENSPCIG00000031512 or ENSPCIG00000031630 or ENSPCIG00000031748 or ENSPCIG00000032461 or LOC110204034 or LOC110204625 or LOC110204630 or ENSPCIG00000033535 or LOC110204688 or FABP7 or ENSPCIG00000033815 or FABP3 or ENSPCIG00000034414 or LOC110204441 or ENSPCIG00000035248 or LOC110204734 or LOC110204036 or ENSPCIG00000036996 or ENSPCIG00000037459.
- stearate [lysosome] -> stearate [cytosol]. HMR_9792, no gene assigned.
- ATP [cytosol] + H2O [cytosol] + stearate [cytosol] -> ADP [cytosol] + H+ [cytosol] + Pi [cytosol] + stearate [extracellular]. HMR 0253, encoded by ENSPCIG00000030349 or ENSPCIG00000037339. PMID 16858612.
- stearate [extracellular] -> stearate [cytosol]. HMR_0248, encoded by CD36 or ENSPCIG00000004966 or ENSPCIG00000015038 or FABP6 or SLC27A1 or LOC110213410 or FABP2 or ENSPCIG00000024134 or LOC110214687 or LOC110214688 or ENSPCIG00000024283 or LOC110223227 or SLC27A4 or ENSPCIG00000029317 or SLC27A3 or ENSPCIG00000029468 or ENSPCIG00000031512 or ENSPCIG00000031630 or ENSPCIG00000031748 or ENSPCIG00000032461 or LOC110204034 or LOC110204625 or LOC110204630 or ENSPCIG00000033535 or LOC110204688 or FABP7 or ENSPCIG00000033815 or FABP3 or ENSPCIG00000034414 or LOC110204441 or ENSPCIG00000035248 or LOC110204734 or LOC110204036 or ENSPCIG00000036996 or ENSPCIG00000037459. PMID 12883891, 12856180, 11023036, 1554704, 18021224, 4553030, 793184, 8725559, 8781017, 12739169.
- Na+ [extracellular] + stearate [extracellular] -> Na+ [cytosol] + stearate [cytosol]. HMR_8941 (EC 6.2.1.-), encoded by SLC27A1 or SLC27A4 or SLC27A3.
- ATP [cytosol] + CoA [cytosol] + stearate [extracellular] -> AMP [cytosol] + PPi [cytosol] + stearoyl-CoA [cytosol]. Uptake of Octadecanoate (N-C18:0) (EC 6.2.1.3), no gene assigned. PMID 10518211, 20086080, 12856180.
- stearoyl-CoA [cytosol] <-> stearoyl-CoA [peroxisome]. Fatty Acid Intracellular Transport (EC 2.4.99.7), no gene assigned.
- ATP [cytosol] + H2O [cytosol] + stearoyl-CoA [cytosol] -> ADP [cytosol] + H+ [cytosol] + Pi [cytosol] + stearoyl-CoA [peroxisome]. Transport of Stearoyl Coenzyme A from Cytosol to Peroxisomes, encoded by ABCD1.
- stearidonic acid [lysosome] -> stearidonic acid [cytosol]. HMR_9793, encoded by SLC27A5.
- ATP [cytosol] + H2O [cytosol] + stearidonic acid [cytosol] -> ADP [cytosol] + H+ [cytosol] + Pi [cytosol] + stearidonic acid [extracellular]. HMR_0355, encoded by ENSPCIG00000030349 or ENSPCIG00000037339.
- stearidonic acid [extracellular] -> stearidonic acid [cytosol]. HMR_0352, encoded by CD36 or ENSPCIG00000004966 or ENSPCIG00000015038 or FABP6 or SLC27A1 or LOC110213410 or FABP2 or ENSPCIG00000024134 or LOC110214687 or LOC110214688 or ENSPCIG00000024283 or LOC110223227 or SLC27A4 or ENSPCIG00000029317 or SLC27A3 or ENSPCIG00000029468 or ENSPCIG00000031512 or ENSPCIG00000031630 or ENSPCIG00000031748 or ENSPCIG00000032461 or LOC110204034 or LOC110204625 or LOC110204630 or ENSPCIG00000033535 or LOC110204688 or FABP7 or ENSPCIG00000033815 or FABP3 or ENSPCIG00000034414 or LOC110204441 or ENSPCIG00000035248 or LOC110204734 or LOC110204036 or ENSPCIG00000036996 or ENSPCIG00000037459.
- tricosanoic acid [lysosome] -> tricosanoic acid [cytosol]. HMR_9794, no gene assigned.
- ATP [cytosol] + H2O [cytosol] + tricosanoic acid [cytosol] -> ADP [cytosol] + H+ [cytosol] + Pi [cytosol] + tricosanoic acid [extracellular]. HMR 0329, encoded by ENSPCIG00000030349 or ENSPCIG00000037339.
- tricosanoic acid [extracellular] -> tricosanoic acid [cytosol]. HMR 0326, encoded by CD36 or ENSPCIG00000004966 or ENSPCIG00000015038 or FABP6 or SLC27A1 or LOC110213410 or FABP2 or ENSPCIG00000024134 or LOC110214687 or LOC110214688 or ENSPCIG00000024283 or LOC110223227 or SLC27A4 or ENSPCIG00000029317 or SLC27A3 or ENSPCIG00000029468 or ENSPCIG00000031512 or ENSPCIG00000031630 or ENSPCIG00000031748 or ENSPCIG00000032461 or LOC110204034 or LOC110204625 or LOC110204630 or ENSPCIG00000033535 or LOC110204688 or FABP7 or ENSPCIG00000033815 or FABP3 or ENSPCIG00000034414 or LOC110204441 or ENSPCIG00000035248 or LOC110204734 or LOC110204036 or ENSPCIG00000036996 or ENSPCIG00000037459.
- tridecylic acid [lysosome] -> tridecylic acid [cytosol]. HMR_9795, no gene assigned.
- ATP [cytosol] + H2O [cytosol] + tridecylic acid [cytosol] -> ADP [cytosol] + H+ [cytosol] + Pi [cytosol] + tridecylic acid [extracellular]. HMR 0194, encoded by ENSPCIG00000030349 or ENSPCIG00000037339.
- tridecylic acid [extracellular] -> tridecylic acid [cytosol]. HMR 0191, encoded by CD36 or ENSPCIG00000004966 or ENSPCIG00000015038 or FABP6 or SLC27A1 or LOC110213410 or FABP2 or ENSPCIG00000024134 or LOC110214687 or LOC110214688 or ENSPCIG00000024283 or LOC110223227 or SLC27A4 or ENSPCIG00000029317 or SLC27A3 or ENSPCIG00000029468 or ENSPCIG00000031512 or ENSPCIG00000031630 or ENSPCIG00000031748 or ENSPCIG00000032461 or LOC110204034 or LOC110204625 or LOC110204630 or ENSPCIG00000033535 or LOC110204688 or FABP7 or ENSPCIG00000033815 or FABP3 or ENSPCIG00000034414 or LOC110204441 or ENSPCIG00000035248 or LOC110204734 or LOC110204036 or ENSPCIG00000036996 or ENSPCIG00000037459.

Subsystem: Transport reactions